CDH13
Organism: Ovis aries

Ligands in cell-cell communication lists:
- ADIPOQ: listed by ConnectomeDB2025; inferred from the human pair; PMID 15210937